AMP biosynthesis via de novo pathway in Lactiplantibacillus garii

Class: Purine metabolism. Proteins placed by automatic annotation (unreviewed entries).

Sub-pathway: AMP from IMP
Step 1 of 2: adenylosuccinate synthase (EC 6.3.4.4). Genes: purA (D1831_06560, A0A426D7R8)
  IMP + L-aspartate + GTP = N(6)-(1,2-dicarboxyethyl)-AMP + GDP + phosphate + 2 H(+) [RHEA:15753]
Step 2 of 2: adenylosuccinate lyase (EC 4.3.2.2). Genes: D1831_06565 (A0A426D7R6)
  (2S)-2-[5-amino-1-(5-phospho-beta-D-ribosyl)imidazole-4-carboxamido]succinate = 5-amino-1-(5-phospho-beta-D-ribosyl)imidazole-4-carboxamide + fumarate [RHEA:23920]
  N(6)-(1,2-dicarboxyethyl)-AMP = fumarate + AMP [RHEA:16853]
